Organism: Phycicoccus duodecadis. Proteins placed by automatic annotation (unreviewed entries).

Sub-pathway: pyridoxal 5'-phosphate from pyridoxal
Step 1 of 1: pyridoxal kinase (EC 2.7.1.35). Genes: pdxY (ATL31_0594, A0A2N3YG23)
  pyridoxal + ATP = pyridoxal 5'-phosphate + ADP + H(+) [RHEA:10224]

Sub-pathway: pyridoxal 5'-phosphate from pyridoxine 5'-phosphate
Step 1 of 1: pyridoxal 5'-phosphate synthase (EC 1.4.3.5). Genes: pdxH (ATL31_2378, A0A2N3YL13)
  pyridoxine 5'-phosphate + O2 = pyridoxal 5'-phosphate + H2O2 [RHEA:15149]
  pyridoxamine 5'-phosphate + O2 + H2O = pyridoxal 5'-phosphate + H2O2 + NH4(+) [RHEA:15817]

Pathway: pyridoxal 5'-phosphate salvage (cofactor metabolism) in Phycicoccus duodecadis.
